One subsystem of iMK735 (YeastsModels), a genome-scale metabolic model of Yarrowia lipolytica CLIB122: 11 reactions and 21 genes.

1. alcohol dehydrogenase glycerol NADP, EC 1.1.1.2, 1.1.1.21, 1.1.1.372
   D Glyceraldehyde + H + Nicotinamide adenine dinucleotide phosphate reduced => Glycerol + Nicotinamide adenine dinucleotide phosphate  (cytosol)
   Genes: YALI0E18348g or YALI0C00319g or YALI0F18590g or YALI0F06974g or YALI0B21780g or YALI0D04092g or YALI0A15906g or YALI0C13508g or YALI0C09119g or YALI0D07634g or YALI0B07117g or YALI0B15268g or YALI0A19910g

2. glycerol kinase, EC 2.7.1.30
   ATP + Glycerol => ADP + Glycerol 3 phosphate + H  (cytosol)
   Genes: YALI0F00484g

3. glycerol 3 phosphatase, EC 3.1.3.2, 3.1.3.21
   Glycerol 3 phosphate + H2O => Glycerol + Phosphate  (cytosol)

4. alcohol dehydrogenase ethanol mitochondrial, EC 1.1.1.1
   Ethanol + Nicotinamide adenine dinucleotide <=> Acetaldehyde + H + Nicotinamide adenine dinucleotide reduced  (mitochondria)
   Genes: YALI0E17787g

5. dihydroxyacetone kinase, EC 2.7.1.29
   ATP + Dihydroxyacetone => ADP + Dihydroxyacetone phosphate + H  (cytosol)
   Genes: (YALI0F09273g) or (YALI0F01606g) or (YALI0E20691g)

6. glycerol 3 phosphate dehydrogenase NAD, EC 1.1.1.8
   Dihydroxyacetone phosphate + H + Nicotinamide adenine dinucleotide reduced => Glycerol 3 phosphate + Nicotinamide adenine dinucleotide  (cytosol)
   Genes: YALI0B02948g

7. triglycerol yarrowia glucose synthesis
   0.01 1 2 Diacylglycerol yeast specific + 0.0374 Hexadecenoyl CoA n C161CoA + 0.638 Octadecynoyl CoA n C182CoA + 0.249 Octadecenoyl CoA n C181CoA + 0.0768 Palmitoyl CoA n C160CoA + 0.0105 Stearoyl CoA n C180CoA => Coenzyme A + 0.01 triglyceride yeast specific  (cytosol)
   Genes: YALI0E16797g

8. triglycerol yarrowia glucose synthesis nlim YL
   0.01 1 2 Diacylglycerol yeast specific + 0.0345 Hexadecenoyl CoA n C161CoA + 0.638 Octadecynoyl CoA n C182CoA + 0.383 Octadecenoyl CoA n C181CoA + 0.142089 Palmitoyl CoA n C160CoA + 0.173 Stearoyl CoA n C180CoA => Coenzyme A + 0.01 triglyceride yeast specific  (cytosol)
   Genes: YALI0E16797g Closed in the default model.

9. triglycerol yarrowia glycerol synthesis YL
   0.01 1 2 Diacylglycerol yeast specific + 0.0356 Hexadecenoyl CoA n C161CoA + 0.686 Octadecynoyl CoA n C182CoA + 0.158 Octadecenoyl CoA n C181CoA + 0.104 Palmitoyl CoA n C160CoA + 0.0167 Stearoyl CoA n C180CoA => Coenzyme A + 0.01 triglyceride yeast specific  (cytosol)
   Genes: YALI0E16797g Closed in the default model.

10. glycerol 3 phosphate dehydrogenase NAD mitochondrial, EC 1.1.1.8
   Dihydroxyacetone phosphate + H + Nicotinamide adenine dinucleotide reduced => Glycerol 3 phosphate + Nicotinamide adenine dinucleotide  (mitochondria)
   Genes: YALI0B02948g

11. glycerol 3 phosphate dehydrogenase FAD mitochondrial, EC 1.1.5.3
   Flavin adenine dinucleotide oxidized + Glycerol 3 phosphate => Dihydroxyacetone phosphate + Flavin adenine dinucleotide reduced  (mitochondria)
   Genes: YALI0B13970g

Genes: YALI0E18348g, YALI0C00319g, YALI0F18590g, YALI0F06974g, YALI0B21780g, YALI0D04092g, YALI0A15906g, YALI0C13508g, YALI0C09119g, YALI0D07634g, YALI0B07117g, YALI0B15268g, YALI0A19910g, YALI0E17787g, YALI0F09273g, YALI0F01606g, YALI0E20691g, YALI0B02948g, YALI0B13970g, YALI0F00484g, YALI0E16797g

Subsystem: Glycerolipid Metabolism